Organism: Amborella trichopoda
Source: MapMan bin assignment (PLAZA 5.0)

Genes assigned to this bin (1):
- ATR0602G035

MapMan bin: Cell wall organisation > cutin and suberin > cuticular lipid formation > acyl-reduction pathway > wax ester synthase and diacylglycerol acyltransferase
Identifier: 21.9.1.6.2
Parent bin: Cell wall organisation > cutin and suberin > cuticular lipid formation > acyl-reduction pathway
